# Lipoic acid metabolism - Hylobates moloch (silvery gibbon)
KEGG pathway hmh00785
Organism: Hylobates moloch (silvery gibbon) (Eukaryotes > Animals > Mammals > Primates)
Projected from a reference pathway through KEGG orthologs, so not all of it need apply to this organism.
Class: Metabolism > Metabolism of cofactors and vitamins

Pyruvate oxidation, pyruvate => acetyl-CoA (module M00307, complete in this genome)
1) Pyruvate + Thiamin diphosphate => 2-(alpha-Hydroxyethyl)thiamine diphosphate. Pyruvate + Thiamin diphosphate <=> 2-(alpha-Hydroxyethyl)thiamine diphosphate + CO2 (R00014, EC 1.2.4.1). Catalysed by pyruvate dehydrogenase E1 component subunit alpha: PDHA2 (116457605), PDHA1 (116812281); pyruvate dehydrogenase E1 component subunit beta: PDHB (116469174).
2) 2-(alpha-Hydroxyethyl)thiamine diphosphate + Enzyme N6-(lipoyl)lysine <=> [Dihydrolipoyllysine-residue acetyltransferase] S-acetyldihydrolipoyllysine + Thiamin diphosphate (R03270, EC 1.2.4.1). Catalysed by pyruvate dehydrogenase E1 component subunit alpha: PDHA2, PDHA1; pyruvate dehydrogenase E1 component subunit beta: PDHB.
3) [Dihydrolipoyllysine-residue acetyltransferase] S-acetyldihydrolipoyllysine => Acetyl-CoA + Enzyme N6-(dihydrolipoyl)lysine. Acetyl-CoA + Enzyme N6-(dihydrolipoyl)lysine <=> CoA + [Dihydrolipoyllysine-residue acetyltransferase] S-acetyldihydrolipoyllysine (R02569, EC 2.3.1.12). Catalysed by pyruvate dehydrogenase E2 component (dihydrolipoyllysine-residue acetyltransferase): DLAT (116476935), 116813255.
  Alternative to steps 1-3: Pyruvate => Acetyl-CoA. Pyruvate + CoA + NAD+ <=> Acetyl-CoA + CO2 + NADH + H+ (R00209, EC 1.2.1.104). Catalysed by pyruvate dehydrogenase E1 component subunit alpha: PDHA2, PDHA1; pyruvate dehydrogenase E1 component subunit beta: PDHB; dihydrolipoyl dehydrogenase: DLD (116814237); pyruvate dehydrogenase E2 component (dihydrolipoyllysine-residue acetyltransferase): DLAT, 116813255.
4) Enzyme N6-(dihydrolipoyl)lysine <=> Enzyme N6-(lipoyl)lysine. Enzyme N6-(dihydrolipoyl)lysine + NAD+ <=> Enzyme N6-(lipoyl)lysine + NADH + H+ (R07618, EC 1.8.1.4). Catalysed by dihydrolipoyl dehydrogenase: DLD.

Glycine cleavage system (module M00621, complete in this genome)
1) Glycine + Lipoylprotein <=> [Protein]-S8-aminomethyldihydrolipoyllysine + CO2 (R03425, EC 1.4.4.2). Catalysed by glycine cleavage system P protein (glycine dehydrogenase): GLDC (116458765).
2) [Protein]-S8-aminomethyldihydrolipoyllysine + Tetrahydrofolate <=> Dihydrolipoylprotein + 5,10-Methylenetetrahydrofolate + Ammonia (R04125, EC 2.1.2.10). Catalysed by glycine cleavage system T protein (aminomethyltransferase): AMT (116473471).
3) Dihydrolipoylprotein <=> Lipoylprotein. Dihydrolipoylprotein + NAD+ <=> Lipoylprotein + NADH + H+ (R03815, EC 1.8.1.4). Catalysed by dihydrolipoyl dehydrogenase: DLD.
4) From the substrate of step 2: Glycine + Tetrahydrofolate => Ammonia + 5,10-Methylenetetrahydrofolate. Glycine + Tetrahydrofolate + NAD+ <=> 5,10-Methylenetetrahydrofolate + Ammonia + CO2 + NADH + H+ (R01221, EC 1.4.1.27). Catalysed by glycine cleavage system P protein (glycine dehydrogenase): GLDC; dihydrolipoyl dehydrogenase: DLD; glycine cleavage system T protein (aminomethyltransferase): AMT; glycine cleavage system H protein: 116459104, GCSH (116470779), 116481155.

Lipoic acid biosynthesis, animals and bacteria, octanoyl-ACP => dihydrolipoyl-H => dihydrolipoyl-E2 (module M00883, complete in this genome)
1) Octanoyl-[acp] => [Glycine cleavage system H]-N6-octanoyl-L-lysine. Octanoyl-[acp] + Glycine cleavage system H <=> [Glycine cleavage system H]-N6-octanoyl-L-lysine + Acyl-carrier protein (R12428, EC 2.3.1.181). Catalysed by lipoyl(octanoyl) transferase 2: LIPT2 (116476683).
2) [Glycine cleavage system H]-N6-octanoyl-L-lysine => Dihydrolipoylprotein. [Glycine cleavage system H]-N6-octanoyl-L-lysine + [Fe-S] cluster scaffold protein carrying a [4Fe-4S]2+ cluster + 2 S-Adenosyl-L-methionine + 2 Reduced [2Fe-2S] ferredoxin + 8 H+ <=> Dihydrolipoylprotein + [Fe-S] cluster scaffold protein + 2 Hydrogen sulfide + 4 Fe2+ + 2 L-Methionine + 2 5'-Deoxyadenosine + 2 Oxidized [2Fe-2S] ferredoxin (R12424, EC 2.8.1.8). Catalysed by lipoyl synthase: LIAS (116456571).
3) Dihydrolipoylprotein => Enzyme N6-(dihydrolipoyl)lysine. Dihydrolipoylprotein + Lipoyl-carrier protein E2 <=> Glycine cleavage system H + Enzyme N6-(dihydrolipoyl)lysine (R12432, EC 2.3.1.204). Catalysed by lipoyltransferase 1: LIPT1 (116484105).

Lipoic acid biosynthesis, plants and bacteria, octanoyl-ACP => dihydrolipoyl-E2/H (module M00881, partly present)
1) Octanoyl-[acp] => [Lipoyl-carrier protein E2]-N6-octanoyl-L-lysine. Octanoyl-[acp] + Lipoyl-carrier protein E2 <=> [Lipoyl-carrier protein E2]-N6-octanoyl-L-lysine + Acyl-carrier protein (R12427, EC 2.3.1.181). Catalysed by lipoyltransferase 1: LIPT1.
2) [Lipoyl-carrier protein E2]-N6-octanoyl-L-lysine => Enzyme N6-(dihydrolipoyl)lysine. [Lipoyl-carrier protein E2]-N6-octanoyl-L-lysine + [Fe-S] cluster scaffold protein carrying a [4Fe-4S]2+ cluster + 2 S-Adenosyl-L-methionine + 2 Reduced [2Fe-2S] ferredoxin + 8 H+ <=> Enzyme N6-(dihydrolipoyl)lysine + [Fe-S] cluster scaffold protein + 2 Hydrogen sulfide + 4 Fe2+ + 2 L-Methionine + 2 5'-Deoxyadenosine + 2 Oxidized [2Fe-2S] ferredoxin (R12423, EC 2.8.1.8). Catalysed by lipoyl synthase: LIAS.
3) From the substrate of step 1: Octanoyl-[acp] => [Glycine cleavage system H]-N6-octanoyl-L-lysine. Reaction R12428 (LIPT2), as in step 1 of module M00883.
4) [Glycine cleavage system H]-N6-octanoyl-L-lysine => Dihydrolipoylprotein. Reaction R12424 (LIAS), as in step 2 of module M00883.

Further reactions
  Links Enzyme N6-(dihydrolipoyl)lysine + 2-Methylpropanoyl-CoA and [Dihydrolipoyllysine-residue (2-methylpropanoyl)transferase] S-(2-methylpropanoyl)dihydrolipoyllysine. 2-Methylpropanoyl-CoA + Enzyme N6-(dihydrolipoyl)lysine <=> CoA + [Dihydrolipoyllysine-residue (2-methylpropanoyl)transferase] S-(2-methylpropanoyl)dihydrolipoyllysine (R02662, EC 2.3.1.168). Catalysed by 2-oxoisovalerate dehydrogenase E2 component (dihydrolipoyl transacylase): DBT (116469715).
  Links Enzyme N6-(dihydrolipoyl)lysine + (S)-2-Methylbutanoyl-CoA and [Dihydrolipoyllysine-residue (2-methylpropanoyl)transferase] S-(2-methylbutanoyl)dihydrolipoyllysine. (S)-2-Methylbutanoyl-CoA + Enzyme N6-(dihydrolipoyl)lysine <=> CoA + [Dihydrolipoyllysine-residue (2-methylpropanoyl)transferase] S-(2-methylbutanoyl)dihydrolipoyllysine (R03174, EC 2.3.1.168). Catalysed by 2-oxoisovalerate dehydrogenase E2 component (dihydrolipoyl transacylase): DBT.
  Links Enzyme N6-(dihydrolipoyl)lysine + 3-Methylbutanoyl-CoA and [Dihydrolipoyllysine-residue (2-methylpropanoyl)transferase] S-(3-methylbutanoyl)dihydrolipoyllysine. 3-Methylbutanoyl-CoA + Enzyme N6-(dihydrolipoyl)lysine <=> CoA + [Dihydrolipoyllysine-residue (2-methylpropanoyl)transferase] S-(3-methylbutanoyl)dihydrolipoyllysine (R04097, EC 2.3.1.168). Catalysed by 2-oxoisovalerate dehydrogenase E2 component (dihydrolipoyl transacylase): DBT.
  2-Oxoglutarate + Thiamin diphosphate => 3-Carboxy-1-hydroxypropyl-ThPP. 2-Oxoglutarate + Thiamin diphosphate <=> 3-Carboxy-1-hydroxypropyl-ThPP + CO2 (R00621, EC 1.2.4.2). Catalysed by 2-oxoglutarate dehydrogenase E1 component: OGDHL (116460917), OGDH (116812481).
  3-Carboxy-1-hydroxypropyl-ThPP + Enzyme N6-(lipoyl)lysine <=> [Dihydrolipoyllysine-residue succinyltransferase] S-succinyldihydrolipoyllysine + Thiamin diphosphate (R03316, EC 1.2.4.2). Catalysed by 2-oxoglutarate dehydrogenase E1 component: OGDHL, OGDH.
  Links Thiamin diphosphate + 3-Methyl-2-oxobutanoic acid and 2-Methyl-1-hydroxypropyl-ThPP. 3-Methyl-2-oxobutanoic acid + Thiamin diphosphate <=> 2-Methyl-1-hydroxypropyl-ThPP + CO2 (R07599, EC 1.2.4.4). Catalysed by 2-oxoisovalerate dehydrogenase E1 component subunit alpha: BCKDHA (116480645); 2-oxoisovalerate dehydrogenase E1 component subunit beta: BCKDHB (116468630).
  Links 2-Methyl-1-hydroxypropyl-ThPP + Enzyme N6-(lipoyl)lysine and Thiamin diphosphate + [Dihydrolipoyllysine-residue (2-methylpropanoyl)transferase] S-(2-methylpropanoyl)dihydrolipoyllysine. 2-Methyl-1-hydroxypropyl-ThPP + Enzyme N6-(lipoyl)lysine <=> [Dihydrolipoyllysine-residue (2-methylpropanoyl)transferase] S-(2-methylpropanoyl)dihydrolipoyllysine + Thiamin diphosphate (R07600, EC 1.2.4.4). Catalysed by 2-oxoisovalerate dehydrogenase E1 component subunit alpha: BCKDHA; 2-oxoisovalerate dehydrogenase E1 component subunit beta: BCKDHB.
  Links Thiamin diphosphate + 4-Methyl-2-oxopentanoate and 3-Methyl-1-hydroxybutyl-ThPP. 4-Methyl-2-oxopentanoate + Thiamin diphosphate <=> 3-Methyl-1-hydroxybutyl-ThPP + CO2 (R07601, EC 1.2.4.4). Catalysed by 2-oxoisovalerate dehydrogenase E1 component subunit alpha: BCKDHA; 2-oxoisovalerate dehydrogenase E1 component subunit beta: BCKDHB.
  Links 3-Methyl-1-hydroxybutyl-ThPP + Enzyme N6-(lipoyl)lysine and Thiamin diphosphate + [Dihydrolipoyllysine-residue (2-methylpropanoyl)transferase] S-(3-methylbutanoyl)dihydrolipoyllysine. 3-Methyl-1-hydroxybutyl-ThPP + Enzyme N6-(lipoyl)lysine <=> [Dihydrolipoyllysine-residue (2-methylpropanoyl)transferase] S-(3-methylbutanoyl)dihydrolipoyllysine + Thiamin diphosphate (R07602, EC 1.2.4.4). Catalysed by 2-oxoisovalerate dehydrogenase E1 component subunit alpha: BCKDHA; 2-oxoisovalerate dehydrogenase E1 component subunit beta: BCKDHB.
  Links Thiamin diphosphate + (S)-3-Methyl-2-oxopentanoic acid and 2-Methyl-1-hydroxybutyl-ThPP. (S)-3-Methyl-2-oxopentanoic acid + Thiamin diphosphate <=> 2-Methyl-1-hydroxybutyl-ThPP + CO2 (R07603, EC 1.2.4.4). Catalysed by 2-oxoisovalerate dehydrogenase E1 component subunit alpha: BCKDHA; 2-oxoisovalerate dehydrogenase E1 component subunit beta: BCKDHB.
  Links 2-Methyl-1-hydroxybutyl-ThPP + Enzyme N6-(lipoyl)lysine and Thiamin diphosphate + [Dihydrolipoyllysine-residue (2-methylpropanoyl)transferase] S-(2-methylbutanoyl)dihydrolipoyllysine. 2-Methyl-1-hydroxybutyl-ThPP + Enzyme N6-(lipoyl)lysine <=> [Dihydrolipoyllysine-residue (2-methylpropanoyl)transferase] S-(2-methylbutanoyl)dihydrolipoyllysine + Thiamin diphosphate (R07604, EC 1.2.4.4). Catalysed by 2-oxoisovalerate dehydrogenase E1 component subunit alpha: BCKDHA; 2-oxoisovalerate dehydrogenase E1 component subunit beta: BCKDHB.
  Thiamin diphosphate + 2-Oxoadipate => 4-Carboxy-1-hydroxybutyryl-ThPP. 2-Oxoadipate + Thiamin diphosphate <=> 4-Carboxy-1-hydroxybutyryl-ThPP + CO2 (R13166, EC 1.2.4.-). Catalysed by 2-oxoadipate dehydrogenase E1 component: DHTKD1 (116473730).
  4-Carboxy-1-hydroxybutyryl-ThPP + Enzyme N6-(lipoyl)lysine <=> [Dihydrolipoyllysine-residue succinyltransferase] S-glutaryldihydrolipoyllysine + Thiamin diphosphate (R13167, EC 1.2.4.-). Catalysed by 2-oxoadipate dehydrogenase E1 component: DHTKD1.
  [Dihydrolipoyllysine-residue succinyltransferase] S-glutaryldihydrolipoyllysine => Enzyme N6-(dihydrolipoyl)lysine + Glutaryl-CoA. Glutaryl-CoA + Enzyme N6-(dihydrolipoyl)lysine <=> CoA + [Dihydrolipoyllysine-residue succinyltransferase] S-glutaryldihydrolipoyllysine (R02571, EC 2.3.1.61). Catalysed by 2-oxoglutarate dehydrogenase E2 component (dihydrolipoamide succinyltransferase): 116469879, DLST (116484543).
  [Dihydrolipoyllysine-residue succinyltransferase] S-succinyldihydrolipoyllysine => Succinyl-CoA + Enzyme N6-(dihydrolipoyl)lysine. Succinyl-CoA + Enzyme N6-(dihydrolipoyl)lysine <=> CoA + [Dihydrolipoyllysine-residue succinyltransferase] S-succinyldihydrolipoyllysine (R02570, EC 2.3.1.61). Catalysed by 2-oxoglutarate dehydrogenase E2 component (dihydrolipoamide succinyltransferase): 116469879, DLST.
  (R)-Lipoate => Lipoyl-AMP. ATP + (R)-Lipoate <=> Diphosphate + Lipoyl-AMP (R07770, EC 6.3.1.20). Catalysed by medium-chain acyl-CoA ligase / lipoate-activating enzyme: ACSM1 (116470560).
  Lipoyl-AMP => Enzyme N6-(lipoyl)lysine. Lipoyl-AMP + Lipoyl-carrier protein E2 <=> Enzyme N6-(lipoyl)lysine + AMP (R12450). Catalysed by lipoyltransferase 1: LIPT1.

Modules complete in this genome
  Glycine cleavage system (M00621)
  Pyruvate oxidation, pyruvate => acetyl-CoA (M00307)
  Lipoic acid biosynthesis, eukaryotes, octanoyl-ACP => dihydrolipoyl-H (M00882)
  Lipoic acid biosynthesis, animals and bacteria, octanoyl-ACP => dihydrolipoyl-H => dihydrolipoyl-E2 (M00883)
